Pantothenate and CoA biosynthesis - Pseudomonas fitomaticsae
KEGG pathway pfit00770
Organism: Pseudomonas fitomaticsae (Prokaryotes > Bacteria > other Gammaproteobacteria > Pseudomonas)
Projected from a reference pathway through KEGG orthologs, so not all of it need apply to this organism.
Class: Metabolism > Metabolism of cofactors and vitamins

Coenzyme A biosynthesis, pantothenate => CoA (module M00120, complete in this genome):
Step 1: Pantothenate => D-4'-Phosphopantothenate. ATP + Pantothenate <=> ADP + D-4'-Phosphopantothenate (R03018, EC 2.7.1.33). Catalysed by type III pantothenate kinase: KJY40_27305.
Step 2: D-4'-Phosphopantothenate => (R)-4'-Phosphopantothenoyl-L-cysteine. CTP + D-4'-Phosphopantothenate + L-Cysteine <=> CMP + Diphosphate + (R)-4'-Phosphopantothenoyl-L-cysteine (R04231, EC 6.3.2.5). Catalysed by phosphopantothenoylcysteine decarboxylase / phosphopantothenate---cysteine ligase: coaBC (KJY40_00110).
Step 3: (R)-4'-Phosphopantothenoyl-L-cysteine => Pantetheine 4'-phosphate. (R)-4'-Phosphopantothenoyl-L-cysteine <=> Pantetheine 4'-phosphate + CO2 (R03269, EC 4.1.1.36). Catalysed by phosphopantothenoylcysteine decarboxylase / phosphopantothenate---cysteine ligase: coaBC.
Step 4: Pantetheine 4'-phosphate <=> Dephospho-CoA. ATP + Pantetheine 4'-phosphate <=> Diphosphate + Dephospho-CoA (R03035, EC 2.7.7.3). Catalysed by pantetheine-phosphate adenylyltransferase: coaD (KJY40_28685).
Step 5: Dephospho-CoA => CoA. ATP + Dephospho-CoA <=> ADP + CoA (R00130, EC 2.7.1.24). Catalysed by dephospho-CoA kinase: coaE (KJY40_25840).

Pyrimidine degradation, uracil => beta-alanine, thymine => 3-aminoisobutanoate (module M00046, complete in this genome):
Step 1: Uracil <=> 5,6-Dihydrouracil. 5,6-Dihydrouracil + NAD+ <=> Uracil + NADH + H+ (R00977, EC 1.3.1.1). Catalysed by dihydropyrimidine dehydrogenase (NAD+) subunit PreT: KJY40_17945; dihydropyrimidine dehydrogenase (NAD+) subunit PreA: preA (KJY40_17950).
Step 2: 5,6-Dihydrouracil => 3-Ureidopropionate. 5,6-Dihydrouracil + H2O <=> 3-Ureidopropionate (R02269, EC 3.5.2.2). Catalysed by dihydropyrimidinase: hydA (KJY40_17940).
Step 3: 3-Ureidopropionate => beta-Alanine. 3-Ureidopropionate + H2O <=> beta-Alanine + CO2 + Ammonia (R00905, EC 3.5.1.6). Catalysed by beta-ureidopropionase / N-carbamoyl-L-amino-acid hydrolase: KJY40_17930, KJY40_20110.
Step 4: New starting compound: Thymine => (R)-5,6-Dihydrothymine. (R)-5,6-Dihydrothymine + NAD+ <=> Thymine + NADH + H+ (R11026, EC 1.3.1.1). Catalysed by dihydropyrimidine dehydrogenase (NAD+) subunit PreT: KJY40_17945; dihydropyrimidine dehydrogenase (NAD+) subunit PreA: preA.
Step 5: (R)-5,6-Dihydrothymine => (R)-3-Ureidoisobutyrate. (R)-5,6-Dihydrothymine + H2O <=> (R)-3-Ureidoisobutyrate (R03055, EC 3.5.2.2). Catalysed by dihydropyrimidinase: hydA.
Step 6: (R)-3-Ureidoisobutyrate => (R)-3-Amino-2-methylpropanoate. (R)-3-Ureidoisobutyrate + H2O <=> (R)-3-Amino-2-methylpropanoate + CO2 + Ammonia (R04666, EC 3.5.1.6). Catalysed by beta-ureidopropionase / N-carbamoyl-L-amino-acid hydrolase: KJY40_17930, KJY40_20110.

Pantothenate biosynthesis, valine/L-aspartate => pantothenate (module M00119, partly present):
Step 1: L-Valine <=> 3-Methyl-2-oxobutanoic acid. L-Valine + 2-Oxoglutarate <=> 3-Methyl-2-oxobutanoic acid + L-Glutamate (R01214, EC 2.6.1.42). Catalysed by branched-chain amino acid aminotransferase: KJY40_18065.
Step 2: 3-Methyl-2-oxobutanoic acid => 2-Dehydropantoate. 5,10-Methylenetetrahydrofolate + 3-Methyl-2-oxobutanoic acid + H2O <=> Tetrahydrofolate + 2-Dehydropantoate (R01226, EC 2.1.2.11). Catalysed by 3-methyl-2-oxobutanoate hydroxymethyltransferase: panB (KJY40_25780).
Step 3: 2-Dehydropantoate <=> (R)-Pantoate. (R)-Pantoate + NADP+ <=> 2-Dehydropantoate + NADPH + H+ (R02472, EC 1.1.1.169). Catalysed by 2-dehydropantoate 2-reductase: KJY40_20740, KJY40_23720.
Step 4: New starting compound: L-Aspartate => beta-Alanine. Reaction R00489. No gene is listed for this step.
Step 5: (R)-Pantoate + beta-Alanine => Pantothenate. ATP + (R)-Pantoate + beta-Alanine <=> AMP + Diphosphate + Pantothenate (R02473, EC 6.3.2.1). Catalysed by pantoate--beta-alanine ligase: panC (KJY40_25785).

Further reactions:
3-Aminopropanal => beta-Alanine. 3-Aminopropanal + NAD+ + H2O <=> beta-Alanine + NADH + H+ (R00904, EC 1.2.1.3). Catalysed by aldehyde dehydrogenase (NAD+): KJY40_13070.
Pantetheine 4'-phosphate <=> Dephospho-CoA. Dephospho-CoA + H2O <=> Pantetheine 4'-phosphate + AMP (R03036, EC 3.6.1.9). Catalysed by nucleoside triphosphate diphosphatase: mazG (KJY40_22700).
CoA + Apo-[acyl-carrier protein] => Acyl-carrier protein + Adenosine 3',5'-bisphosphate. CoA + Apo-[acyl-carrier protein] <=> Adenosine 3',5'-bisphosphate + Acyl-carrier protein (R01625, EC 2.7.8.7). Catalysed by enterobactin synthetase component D / holo-[acyl-carrier protein] synthase: KJY40_22830.
Acyl-carrier protein => Pantetheine 4'-phosphate + Apo-[acyl-carrier protein]. Acyl-carrier protein + H2O <=> Pantetheine 4'-phosphate + Apo-[acyl-carrier protein] (R01623, EC 3.1.4.14). Catalysed by acyl carrier protein phosphodiesterase: KJY40_07610.
Pyruvate => (S)-2-Acetolactate. (S)-2-Acetolactate + CO2 <=> 2 Pyruvate (R00226, EC 2.2.1.6). Catalysed by acetolactate synthase I/II/III large subunit: KJY40_23985, KJY40_25665; acetolactate synthase I/III small subunit: ilvN (KJY40_25660).
(S)-2-Acetolactate => (R)-2,3-Dihydroxy-3-methylbutanoate. (R)-2,3-Dihydroxy-3-methylbutanoate + NADP+ <=> (S)-2-Acetolactate + NADPH + H+ (R04439, EC 1.1.1.86). Catalysed by ketol-acid reductoisomerase: ilvC (KJY40_25655).
(R)-2,3-Dihydroxy-3-methylbutanoate => 3-Methyl-2-oxobutanoic acid. (R)-2,3-Dihydroxy-3-methylbutanoate <=> 3-Methyl-2-oxobutanoic acid + H2O (R04441, EC 4.2.1.9). Catalysed by dihydroxy-acid dehydratase: ilvD (KJY40_28730).
Pantetheine => Pantetheine 4'-phosphate. ATP + Pantetheine <=> ADP + Pantetheine 4'-phosphate (R02971, EC 2.7.1.33). Catalysed by type III pantothenate kinase: KJY40_27305.
N-((R)-Pantothenoyl)-L-cysteine => (R)-4'-Phosphopantothenoyl-L-cysteine. ATP + N-((R)-Pantothenoyl)-L-cysteine <=> ADP + (R)-4'-Phosphopantothenoyl-L-cysteine (R04391, EC 2.7.1.33). Catalysed by type III pantothenate kinase: KJY40_27305.

Modules complete in this genome:
Valine/isoleucine biosynthesis, pyruvate => valine / 2-oxobutanoate => isoleucine (M00019)
Pyrimidine degradation, uracil => beta-alanine, thymine => 3-aminoisobutanoate (M00046)
Coenzyme A biosynthesis, pantothenate => CoA (M00120)
